One subsystem of AGORA2 Pasteurella caecimuris NM44 TS2 9, a genome-scale metabolic model of Pasteurella caecimuris NM44 TS2 9, version 2.01: 8 reactions and 3 genes.
Reactions are grouped by the subsystem they have in other AGORA2 strains.

- Acetyl-CoA + Butanoyl-CoA <-> 3-Oxohexanoyl-CoA + CoA in the cytoplasm. acetyl-CoA C-acyltransferase (butanoyl-CoA) (r) (EC 2.3.1.16), encoded by Pasteurella_caecimuris_NM44_TS2_9__.RAST.CDS.409 or Pasteurella_caecimuris_NM44_TS2_9__.RAST.CDS.409.
- Acetyl-CoA + Hexanoyl-CoA (n-C6:0CoA) <-> 3-Oxooctanoyl-CoA + CoA in the cytoplasm. acetyl-CoA C-acyltransferase (hexanoyl-CoA) (r) (EC 2.3.1.16), encoded by Pasteurella_caecimuris_NM44_TS2_9__.RAST.CDS.409.
- Acetyl-CoA + Octanoyl-CoA (n-C8:0CoA) <-> 3-Oxodecanoyl-CoA + CoA in the cytoplasm. acetyl-CoA C-acyltransferase (octanoyl-CoA) (r) (EC 2.3.1.16), encoded by Pasteurella_caecimuris_NM44_TS2_9__.RAST.CDS.409.
- Acetyl-CoA + Decanoyl-CoA (n-C10:0CoA) <-> 3-Oxododecanoyl-CoA + CoA in the cytoplasm. acetyl-CoA C-acyltransferase (decanoyl-CoA) (r) (EC 2.3.1.16), encoded by Pasteurella_caecimuris_NM44_TS2_9__.RAST.CDS.409.
- Acetyl-CoA + Dodecanoyl-CoA (n-C12:0CoA) <-> 3-Oxotetradecanoyl-CoA + CoA in the cytoplasm. acetyl-CoA C-acyltransferase (dodecanoyl-CoA) (r) (EC 2.3.1.16), encoded by Pasteurella_caecimuris_NM44_TS2_9__.RAST.CDS.409.
- Acetyl-CoA + Tetradecanoyl-CoA (n-C14:0CoA) <-> 3-oxopalmitoyl-CoA(4-) + CoA in the cytoplasm. acetyl-CoA C-acyltransferase (tetradecanoyl-CoA) (r) (EC 2.3.1.16), encoded by Pasteurella_caecimuris_NM44_TS2_9__.RAST.CDS.409.
- acyl carrier protein + Acetyl-CoA <-> Acetyl-ACP + CoA in the cytoplasm. Acetyl Coenzyme A Acp Transacylase (EC 2.3.1.38), encoded by unknown gene and Pasteurella_caecimuris_NM44_TS2_9__.RAST.CDS.1387.
- acyl carrier protein + Malonyl-CoA <-> CoA + Malonyl-[acyl-carrier protein] in the cytoplasm. Malonyl Coenzyme A-Acp Transacylase (EC 2.3.1.85), encoded by Pasteurella_caecimuris_NM44_TS2_9__.RAST.CDS.1388.

Genes: Pasteurella_caecimuris_NM44_TS2_9__.RAST.CDS.409, Pasteurella_caecimuris_NM44_TS2_9__.RAST.CDS.1387, Pasteurella_caecimuris_NM44_TS2_9__.RAST.CDS.1388

Subsystem: Fatty acid oxidation